Pathway: Biotin metabolism - Brucella suis 1330
KEGG pathway bsi00780
Organism: Brucella suis 1330 (Prokaryotes > Bacteria > Alphaproteobacteria > Brucella)
Genes are placed on KEGG's reference pathway by orthology. The organism may not use every step.
Class: Metabolism > Metabolism of cofactors and vitamins

Biotin (vitamin H or vitamin B7) is the essential cofactor of biotin-dependent carboxylases, such as pyruvate carboxylase and acetyl-CoA carboxylase. Mammals cannot synthesize biotin, while in bacteria, fungi, and plants it is synthesized from pimelate thioester through different pathways. In E. coli and many organisms, pimelate thioester is derived from malonyl-ACP. The pathway starts with the methylation to malonyl-ACP methyl ester, followed by the fatty acid chain elongation cycle to form pimeloyl-ACP methyl ester, which is then demethylated to form pimeloyl-ACP. Pimeloyl-ACP is converted to biotin through the final four steps in the biotin bicyclic ring assembly, which are conserved among biotin-producing organisms. In B. subtilis, biotin is derived from pimeloyl-ACP formed by oxidative cleavage of long-chain acyl-ACPs. Some bacteria synthesize biotin from pimeloyl-CoA derived from pimelate. Biotin is covalently attached to biotin-dependent carboxylase by biotin protein ligase, also known as holocarboxylase synthase in mammals, to form an active holocarboxylase. After degradation of the biotinylated carboxylase into biocytin, it is further degraded by biotinidase to release free biotin, which is recycled in holocarboxylase synthesis. Biotin is catabolized by beta-oxidation of the valeric acid side chain or oxidation of sulfur in the heterocyclic ring.

Biotin biosynthesis, pimeloyl-ACP/CoA => biotin (module M00123, complete in this genome):
(1) Pimeloyl-[acyl-carrier protein] => 8-Amino-7-oxononanoate. Pimeloyl-[acyl-carrier protein] + L-Alanine <=> 8-Amino-7-oxononanoate + Acyl-carrier protein + CO2 (R10124, EC 2.3.1.47). Catalysed by 8-amino-7-oxononanoate synthase: bioF (BS1330_II0487).
(2) New starting compound: Pimeloyl-CoA => 8-Amino-7-oxononanoate. Pimeloyl-CoA + L-Alanine <=> 8-Amino-7-oxononanoate + CoA + CO2 (R03210, EC 2.3.1.47). Catalysed by 8-amino-7-oxononanoate synthase: bioF.
(3) 8-Amino-7-oxononanoate => 7,8-Diaminononanoate. S-Adenosyl-L-methionine + 8-Amino-7-oxononanoate <=> S-Adenosyl-4-methylthio-2-oxobutanoate + 7,8-Diaminononanoate (R03231, EC 2.6.1.62). Catalysed by adenosylmethionine---8-amino-7-oxononanoate aminotransferase: bioA (BS1330_II0485).
(4) 7,8-Diaminononanoate => Dethiobiotin. ATP + 7,8-Diaminononanoate + CO2 <=> ADP + Orthophosphate + Dethiobiotin (R03182, EC 6.3.3.3). Catalysed by dethiobiotin synthetase: bioD (BS1330_II0486).
(5) Dethiobiotin => Biotin. Dethiobiotin + Sulfur donor + 2 S-Adenosyl-L-methionine + 2 e- + 2 H+ <=> Biotin + 2 L-Methionine + 2 5'-Deoxyadenosine (R01078, EC 2.8.1.6). Catalysed by biotin synthase: bioB (BS1330_II0488).

Pimeloyl-ACP biosynthesis, BioC-BioH pathway, malonyl-ACP => pimeloyl-ACP (module M00572, partly present):
(1) Malonyl-[acyl-carrier protein] => Malonyl-[acp] methyl ester. Reaction R09543. No gene is listed for this step.
(2) Malonyl-[acp] methyl ester => 3-Ketoglutaryl-[acp] methyl ester. Malonyl-[acp] methyl ester + Malonyl-[acyl-carrier protein] <=> 3-Ketoglutaryl-[acp] methyl ester + CO2 + Acyl-carrier protein (R10115, EC 2.3.1.179, 2.3.1.41). Catalysed by 3-oxoacyl-[acyl-carrier-protein] synthase I: fabB (BS1330_I2166); 3-oxoacyl-[acyl-carrier-protein] synthase II: fabF (BS1330_I0462), BS1330_I0849, BS1330_I0850.
(3) 3-Ketoglutaryl-[acp] methyl ester => 3-Hydroxyglutaryl-[acp] methyl ester. 3-Ketoglutaryl-[acp] methyl ester + NADPH + H+ <=> 3-Hydroxyglutaryl-[acp] methyl ester + NADP+ (R10116, EC 1.1.1.100). Catalysed by 3-oxoacyl-[acyl-carrier protein] reductase: fabG (BS1330_I0459), BS1330_II0030, fabG (BS1330_II0393), fabG (BS1330_II0770), fabG (BS1330_II1005).
(4) 3-Hydroxyglutaryl-[acp] methyl ester => Enoylglutaryl-[acp] methyl ester. 3-Hydroxyglutaryl-[acp] methyl ester <=> Enoylglutaryl-[acp] methyl ester + H2O (R10117, EC 4.2.1.59). Catalysed by 3-hydroxyacyl-[acyl-carrier-protein] dehydratase: fabZ (BS1330_I1148).
(5) Enoylglutaryl-[acp] methyl ester => Glutaryl-[acp] methyl ester. Enoylglutaryl-[acp] methyl ester + NADPH + H+ <=> Glutaryl-[acp] methyl ester + NADP+ (R10118, EC 1.3.1.10). Catalysed by enoyl-[acyl-carrier protein] reductase I: fabI-1 (BS1330_I0421), fabI-2 (BS1330_I2165).
(6) Glutaryl-[acp] methyl ester => 3-Ketopimeloyl-[acp] methyl ester. Glutaryl-[acp] methyl ester + Malonyl-[acyl-carrier protein] <=> 3-Ketopimeloyl-[acp] methyl ester + CO2 + Acyl-carrier protein (R10119, EC 2.3.1.179, 2.3.1.41). Catalysed by 3-oxoacyl-[acyl-carrier-protein] synthase I: fabB; 3-oxoacyl-[acyl-carrier-protein] synthase II: fabF, BS1330_I0849, BS1330_I0850.
(7) 3-Ketopimeloyl-[acp] methyl ester => 3-Hydroxypimeloyl-[acp] methyl ester. 3-Ketopimeloyl-[acp] methyl ester + NADPH + H+ <=> 3-Hydroxypimeloyl-[acp] methyl ester + NADP+ (R10120, EC 1.1.1.100). Catalysed by 3-oxoacyl-[acyl-carrier protein] reductase: fabG, BS1330_II0030.
(8) 3-Hydroxypimeloyl-[acp] methyl ester => Enoylpimeloyl-[acp] methyl ester. 3-Hydroxypimeloyl-[acp] methyl ester <=> Enoylpimeloyl-[acp] methyl ester + H2O (R10121, EC 4.2.1.59). Catalysed by 3-hydroxyacyl-[acyl-carrier-protein] dehydratase: fabZ.
(9) Enoylpimeloyl-[acp] methyl ester => Pimeloyl-[acyl-carrier protein] methyl ester. Enoylpimeloyl-[acp] methyl ester + NADPH + H+ <=> Pimeloyl-[acyl-carrier protein] methyl ester + NADP+ (R10122, EC 1.3.1.10). Catalysed by enoyl-[acyl-carrier protein] reductase I: fabI-1, fabI-2.
(10) Pimeloyl-[acyl-carrier protein] methyl ester => Pimeloyl-[acyl-carrier protein]. Reaction R09725. No gene is listed for this step.

Further reactions:
- 8-Amino-7-(carboxyamino)nonanoate => Dethiobiotin. 8-Amino-7-(carboxyamino)nonanoate + ATP <=> Dethiobiotin + ADP + Orthophosphate (R12934, EC 6.3.3.3). Catalysed by dethiobiotin synthetase: bioD.
- Biotin => Biotinyl-5'-AMP. ATP + Biotin <=> Diphosphate + Biotinyl-5'-AMP (R01074, EC 6.3.4.15). Catalysed by BirA family transcriptional regulator, biotin operon repressor / biotin---[acetyl-CoA-carboxylase] ligase: BS1330_I0812.
- Biotinyl-5'-AMP => Holo-[carboxylase]. Biotinyl-5'-AMP + Apo-[carboxylase] <=> AMP + Holo-[carboxylase] (R05145, EC 6.3.4.15). Catalysed by BirA family transcriptional regulator, biotin operon repressor / biotin---[acetyl-CoA-carboxylase] ligase: BS1330_I0812.

Compounds on the reference map, across all species:
L-Lysine; Urea; Biotin; 7,8-Diaminononanoate; Pimeloyl-CoA; 8-Amino-7-oxononanoate; Malonyl-[acyl-carrier protein]; Biotinyl-CoA; Dethiobiotin; Pimelate; Biocytin; Biotinyl-5'-AMP; Holo-[carboxylase]; Malonyl-[acp] methyl ester; Pimeloyl-[acyl-carrier protein]; Pimeloyl-[acyl-carrier protein] methyl ester; 3-Ketoglutaryl-[acp] methyl ester; 3-Hydroxyglutaryl-[acp] methyl ester; Enoylglutaryl-[acp] methyl ester; Glutaryl-[acp] methyl ester; 3-Ketopimeloyl-[acp] methyl ester; 3-Hydroxypimeloyl-[acp] methyl ester; Enoylpimeloyl-[acp] methyl ester; Bisnorbiotin; Tetranorbiotin; Biotin sulfoxide; Biotin sulfone; Long-chain acyl-[acyl-carrier protein]; 8-Amino-7-(carboxyamino)nonanoate

Modules complete in this genome:
- Biotin biosynthesis, pimeloyl-ACP/CoA => biotin (M00123)

Related pathways:
- Fatty acid biosynthesis; Lysine degradation
